A KEGG organism pathway
Organism: Pseudohalocynthiibacter aestuariivivens (Prokaryotes > Bacteria > Alphaproteobacteria > Pseudohalocynthiibacter)
The steps and any description are KEGG's general ones. This genome's genes are matched to them by orthology.

[Reactions]
* Maleamate => Maleic acid. Maleic acid + Ammonia <=> Maleamate + H2O (R03540, EC 3.5.1.107). Catalysed by maleamate amidohydrolase: G5B38_05370.
* Maleic acid <=> Fumarate (R01087, EC 5.2.1.1). Catalysed by maleate isomerase: G5B38_03465, G5B38_06470, G5B38_15280, G5B38_21365.
* Nicotinate D-ribonucleotide <=> Deamino-NAD+. ATP + Nicotinate D-ribonucleotide <=> Diphosphate + Deamino-NAD+ (R03005, EC 2.7.7.18). Catalysed by nicotinate-nucleotide adenylyltransferase: G5B38_08510.
* Deamino-NAD+ => NAD+. ATP + Deamino-NAD+ + Ammonia <=> AMP + Diphosphate + NAD+ (R00189, EC 6.3.1.5). Catalysed by NAD+ synthase: G5B38_08610.
* Succinate semialdehyde => Succinate. Succinate semialdehyde + NAD+ + H2O <=> Succinate + NADH + H+ (R00713, EC 1.2.1.16). Catalysed by succinate-semialdehyde dehydrogenase / glutarate-semialdehyde dehydrogenase: G5B38_12345, G5B38_13985.
* Succinate semialdehyde => Succinate. Succinate semialdehyde + NADP+ + H2O <=> Succinate + NADPH + H+ (R00714, EC 1.2.1.16, 1.2.1.79). Catalysed by succinate-semialdehyde dehydrogenase / glutarate-semialdehyde dehydrogenase: G5B38_12345, G5B38_13985.
* 6-Hydroxynicotinate => 6-Oxo-1,4,5,6-tetrahydronicotinate. 6-Hydroxynicotinate + Reduced ferredoxin <=> 6-Oxo-1,4,5,6-tetrahydronicotinate + Oxidized ferredoxin (R03164, EC 1.3.7.1). Catalysed by 6-hydroxynicotinate reductase: G5B38_12195.
* Nicotinate D-ribonucleotide <=> Nicotinate. Nicotinate D-ribonucleotide + Diphosphate + ADP + Orthophosphate <=> Nicotinate + 5-Phospho-alpha-D-ribose 1-diphosphate + ATP + H2O + H+ (R01724, EC 6.3.4.21). Catalysed by nicotinate phosphoribosyltransferase: pncB (G5B38_12105).
* Nicotinate D-ribonucleotide => Nicotinate D-ribonucleoside. Nicotinate D-ribonucleotide + H2O <=> Nicotinate D-ribonucleoside + Orthophosphate (R03346, EC 3.1.3.5). Catalysed by 5'/3'-nucleotidase: surE (G5B38_02845); 5'-nucleotidase / UDP-sugar diphosphatase: G5B38_05980.
* Nicotinate D-ribonucleoside <=> Nicotinate. Nicotinate D-ribonucleoside + Orthophosphate <=> Nicotinate + alpha-D-Ribose 1-phosphate + H+ (R02295, EC 2.4.2.1). Catalysed by purine-nucleoside phosphorylase: deoD (G5B38_14115).
* Deamino-NAD+ => Nicotinate D-ribonucleotide. Deamino-NAD+ + H2O <=> AMP + Nicotinate D-ribonucleotide (R03004, EC 3.6.1.22, 3.6.1.9). Catalysed by NAD+ diphosphatase: nudC (G5B38_15745); nucleoside triphosphate diphosphatase: mazG (G5B38_00650).
* Nicotinamide => Nicotinate. Nicotinamide + H2O <=> Nicotinate + Ammonia (R01268, EC 3.5.1.19). Catalysed by nicotinamidase/pyrazinamidase: pncA (G5B38_11175).
* NAD+ => Nicotinamide D-ribonucleotide. NAD+ + H2O <=> AMP + Nicotinamide D-ribonucleotide (R00103, EC 3.6.1.22, 3.6.1.9). Catalysed by NAD+ diphosphatase: nudC; nucleoside triphosphate diphosphatase: mazG.
* Nicotinamide D-ribonucleotide <=> NAD+. ATP + Nicotinamide D-ribonucleotide <=> Diphosphate + NAD+ (R00137, EC 2.7.7.18). Catalysed by nicotinate-nucleotide adenylyltransferase: G5B38_08510.
* NAD+ => NADP+. ATP + NAD+ <=> ADP + NADP+ (R00104, EC 2.7.1.23). Catalysed by NAD+ kinase: G5B38_06140.
* NAD+ <=> NADP+. NADPH + NAD+ <=> NADP+ + NADH (R00112, EC 1.6.1.1). Catalysed by NAD(P) transhydrogenase: sthA (G5B38_14290).
* NAD+ => Nicotinamide. NAD+ + Histone N6-acetyl-L-lysine + H2O <=> Nicotinamide + Histone-L-lysine + O-Acetyl-ADP-ribose + H+ (R10633, EC 2.3.1.286). Catalysed by NAD-dependent protein deacetylase/lipoamidase: G5B38_17035.
* NAD+ => Nicotinamide. NAD+ + Protein N6-acetyl-L-lysine + H2O <=> Nicotinamide + Protein lysine + O-Acetyl-ADP-ribose + H+ (R10634, EC 2.3.1.286). Catalysed by NAD-dependent protein deacetylase/lipoamidase: G5B38_17035.
* NAD+ <=> NADP+. NADPH + NAD+ + H+ <=> NADP+ + NADH + H+ (R13176, EC 7.1.1.1). Catalysed by proton-translocating NAD(P)+ transhydrogenase subunit alpha: G5B38_00300; proton-translocating NAD(P)+ transhydrogenase subunit beta: G5B38_00305.
* Nicotinamide D-ribonucleotide => Nicotinate D-ribonucleotide. Nicotinamide D-ribonucleotide + H2O <=> Nicotinate D-ribonucleotide + Ammonia (R02322, EC 3.5.1.42). Catalysed by nicotinamide-nucleotide amidase: G5B38_02115.
* Nicotinamide D-ribonucleotide => Nicotinamide-beta-riboside. Nicotinamide D-ribonucleotide + H2O <=> Nicotinamide-beta-riboside + Orthophosphate (R02323, EC 3.1.3.5). Catalysed by 5'/3'-nucleotidase: surE; 5'-nucleotidase / UDP-sugar diphosphatase: G5B38_05980.
* Nicotinamide-beta-riboside <=> Nicotinamide. Nicotinamide-beta-riboside + Orthophosphate <=> Nicotinamide + alpha-D-Ribose 1-phosphate (R02294, EC 2.4.2.1). Catalysed by purine-nucleoside phosphorylase: deoD.

This pathway is Nicotinate and nicotinamide metabolism - Pseudohalocynthiibacter aestuariivivens.
KEGG pathway paed00760
Class: Metabolism > Metabolism of cofactors and vitamins
